Organism: Rattus norvegicus (translated from human by orthology)

Regulation collected from pathway and interaction resources:
- A0A0G2JSI8 regulates transcription of [this gene product] [HTRIdb; PMID 20610535]

Target: A6ICA9
Identifier: A6ICA9